EMBL GEMs Nesterenkonia alba DSM 19423: Oxidative Phosphorylation
Organism: Nesterenkonia alba DSM 19423
9 reactions and 18 genes.
The model file names no subsystems; reactions are grouped by the subsystem or pathway that their identifiers have in BiGG, VMH, KEGG or MetaCyc, so a group may be only a fragment of its pathway.

- ATP [cytosol] + H2O [cytosol] + Calcium [extracellular space] → ADP [cytosol] + Calcium [cytosol] + H+ [cytosol] + Phosphate [cytosol]. Calcium transport via ABC system (EC 3.6.3.8), encoded by WP_084710224.1.
- 2 H+ [cytosol] + 0.5 O2 [cytosol] + Ubiquinol-8 [cytosol] → H2O [cytosol] + Ubiquinone-8 [cytosol] + 2 H+ [extracellular space]. Cytochrome oxidase bd (ubiquinol-8: 2 protons), encoded by WP_022872622.1 and WP_022872623.1 and WP_033420320.1 and WP_051130793.1.
- L-Lactate + Ubiquinone-8 → Pyruvate + Ubiquinol-8 in the cytosol. L-Lactate dehydrogenase (ubiquinone) (EC 1.1.2.3), encoded by WP_022872957.1.
- L-Lactate + Menaquinone 8 → Menaquinol 8 + Pyruvate in the cytosol. L-Lactate dehydrogenase (menaquinone) (EC 1.1.2.3), encoded by WP_022872957.1.
- H+ + NADH + Ubiquinone-8 → NAD+ + Ubiquinol-8 in the cytosol. NADH dehydrogenase (ubiquinone-8 ), encoded by WP_022873260.1.
- H+ + NADPH + Ubiquinone-8 → NADP+ + Ubiquinol-8 in the cytosol. NADPH Quinone Reductase (Ubiquinone-8), encoded by WP_022873641.1.
- H+ + NADPH + Oxidized thioredoxin → NADP+ + Reduced thioredoxin in the cytosol. Thioredoxin reductase (NADPH) (EC 1.8.1.9), encoded by WP_022872706.1 or WP_022872938.1 or WP_022873326.1.
- 2 H+ [cytosol] + 2 Ferricytochrome c [cytosol] + Ubiquinol [cytosol] → 2 H+ [extracellular space] + 2 Ferrocytochrome c C42H53FeN8O6S2 [cytosol] + Ubiquinone [cytosol]. CYO1a, encoded by WP_022872837.1 and WP_022872838.1 and WP_022872839.1.
- 0.5 O2 + 2 Ferrocytochrome c C42H53FeN8O6S2 → H2O + 2 Ferricytochrome c in the cytosol. CYO1b, encoded by WP_022872582.1 and WP_022872831.1 and WP_022872832.1 and WP_084710014.1.

Genes: WP_084710224.1, WP_022872837.1, WP_022872838.1, WP_022872839.1, WP_022872582.1, WP_022872831.1, WP_022872832.1, WP_084710014.1, WP_022872622.1, WP_022872623.1, WP_033420320.1, WP_051130793.1, WP_022872957.1, WP_022873260.1, WP_022873641.1, WP_022872706.1, WP_022872938.1, WP_022873326.1